Clusters of the STRING functional association network
Organism: Stutzerimonas balearica DSM 6083

Mixed, incl. Regulation of response to reactive oxygen species, and Positive regulation of cell motility: AJE13957.1, AJE13958.1, AJE13961.1, AJE13962.1, dsbB
Sulfur metabolism, and Metal cluster binding: AJE13819.1, AJE13820.1, glpE, AJE14748.1, AJE15096.1, AJE15210.1, AJE15211.1, AJE16019.1, AJE16020.1, AJE16021.1, AJE16022.1, AJE16023.1, cysA, cysC, cysD, AJE16891.1, cysQ
Sulfate assimilation, and ABC-type sulfate transporter activity: AJE15096.1, AJE15210.1, AJE15211.1, AJE16021.1, AJE16022.1, AJE16023.1, cysA, cysC, cysD, cysQ
ABC-type sulfate transporter activity, and Sulfate reduction: AJE16021.1, AJE16022.1, AJE16023.1, cysA, cysD
Thiosulfate sulfurtransferase activity, and Oxidoreductase FAD-binding domain: AJE13819.1, AJE13820.1, glpE, AJE14748.1, AJE16891.1
Mixed, incl. Polyphosphate kinase 2 (PPK2), and Polyphosphate kinase activity: ppk, AJE13976.1, AJE14137.1, AJE14238.1, mscL, AJE14587.1, AJE14588.1, AJE14589.1, AJE14590.1, AJE14591.1, AJE15512.1, AJE17125.1, AJE17126.1
Mixed, incl. Polyphosphate kinase activity, and Polyphosphate kinase 2 (PPK2): ppk, AJE13976.1, AJE14137.1, AJE15512.1, AJE17125.1, AJE17126.1
Mixed, incl. Polyphosphate kinase 2 (PPK2), and Single-stranded RNA binding: AJE14587.1, AJE14588.1, AJE14589.1, AJE14590.1, AJE14591.1
Mixed, incl. Ubiquinone metabolic process, and TAT protein transport complex: AJE13674.1, AJE13731.1, AJE13732.1, AJE13795.1, AJE13796.1, tatC, tatB, tatA, ubiB, AJE13803.1, ubiE, AJE13805.1, ubiA, ubiC, AJE13933.1, AJE13938.1, xerC, AJE13946.1, AJE13949.1, AJE13951.1, AJE13966.1, AJE13967.1, AJE13968.1, AJE13969.1, AJE13970.1, AJE13971.1, ubiD, AJE14067.1, AJE17361.1, ubiX, AJE14272.1, AJE14273.1, AJE14274.1, cmoM, AJE14276.1, AJE14325.1, AJE14718.1, ubiG, AJE15415.1, AJE15416.1, AJE16056.1, AJE16488.1, AJE16531.1, AJE16532.1, tatA-2, coq7, AJE17259.1, AJE17260.1
Mixed, incl. Ubiquinone metabolic process, and TAT protein transport complex: AJE13731.1, AJE13732.1, AJE13795.1, AJE13796.1, tatC, tatB, tatA, ubiB, AJE13803.1, ubiE, AJE13805.1, ubiA, ubiC, AJE13938.1, xerC, AJE13946.1, AJE13949.1, AJE13951.1, ubiD, AJE14067.1, AJE17361.1, ubiX, AJE14272.1, AJE14273.1, AJE14274.1, cmoM, AJE14276.1, ubiG, AJE16056.1, AJE16531.1, AJE16532.1, tatA-2, coq7
Mixed, incl. Ubiquinone metabolic process, and TAT protein transport complex: AJE13731.1, AJE13732.1, AJE13795.1, AJE13796.1, tatC, tatB, tatA, ubiB, AJE13803.1, ubiE, AJE13805.1, ubiA, ubiC, AJE13938.1, ubiD, ubiX, AJE14272.1, AJE14273.1, AJE14274.1, cmoM, AJE14276.1, ubiG, AJE16056.1, AJE16531.1, AJE16532.1, tatA-2, coq7
Ubiquinone metabolic process, and TAT protein transport complex: AJE13731.1, AJE13732.1, AJE13795.1, AJE13796.1, tatC, tatB, tatA, ubiB, AJE13803.1, ubiE, AJE13805.1, ubiA, ubiC, AJE13938.1, ubiD, ubiX, ubiG, AJE16056.1, AJE16531.1, AJE16532.1, tatA-2, coq7
Ubiquinone metabolic process, and Flavoprotein: AJE13731.1, AJE13732.1, AJE13803.1, ubiE, ubiA, ubiC, AJE13938.1, ubiD, ubiX, ubiG, AJE16056.1, AJE16531.1, AJE16532.1, coq7
Ubiquinone biosynthesis, and FAD binding domain: AJE13731.1, AJE13732.1, ubiE, ubiG, coq7
phenylalanyl-tRNA aminoacylation, and Threonyl and Alanyl tRNA synthetase second additional domain: valS, alaS, pheT, pheS, thrS, aspS
Ubiquinone biosynthesis, and Flavoprotein: ubiA, ubiC, ubiD, ubiX, AJE16056.1
TAT protein transport complex: AJE13796.1, tatC, tatB, tatA, tatA-2
Domain of unknown function (DUF4136), and tRNA (uracil) methyltransferase activity: AJE14272.1, AJE14273.1, AJE14274.1, cmoM, AJE14276.1
Mixed, incl. DNA integration, and DNA-templated transcription, elongation: xerC, AJE13946.1, AJE13949.1, AJE13951.1, AJE14067.1
Mixed, incl. 2-oxoglutarate-dependent dioxygenase activity, and RNA capping: AJE13674.1, AJE13933.1, AJE13966.1, AJE13967.1, AJE13968.1, AJE13969.1, AJE13970.1, AJE13971.1, AJE14325.1, AJE14718.1, AJE15415.1, AJE15416.1, AJE16488.1, AJE17259.1, AJE17260.1
Mixed, incl. 2-oxoglutarate-dependent dioxygenase activity, and RNA capping: AJE14325.1, AJE15415.1, AJE15416.1, AJE16488.1, AJE17259.1, AJE17260.1
Mixed, incl. Response to pH, and L-amino acid transmembrane transporter activity: AJE13967.1, AJE13968.1, AJE13969.1, AJE13970.1, AJE13971.1
Mixed, incl. Ammonium Transporter Family, and Regulation of nitrogen utilization: AJE13640.1, AJE13641.1, AJE13939.1, AJE13940.1, AJE13941.1, AJE13942.1, AJE14401.1, AJE15863.1, glnD, AJE16444.1, cynS, glnE, AJE17172.1, AJE17174.1, AJE17175.1
Ammonium Transporter Family, and Regulation of nitrogen utilization: AJE13939.1, AJE13940.1, AJE13941.1, AJE15863.1, AJE17174.1, AJE17175.1
Carbon utilization, and Sulfate permease family: AJE13640.1, AJE13641.1, AJE14401.1, AJE16444.1, cynS, AJE17172.1
Mostly uncharacterized, incl. Outer membrane porin, OprD family, and Iron ion binding: AJE13575.1, AJE13704.1, AJE13706.1, AJE13707.1, AJE13846.1, AJE13943.1, AJE13953.1, AJE14151.1, AJE14208.1, AJE14270.1, AJE14462.1, AJE14711.1, AJE14759.1, AJE14779.1, AJE14780.1, AJE14781.1, AJE14782.1, AJE14801.1, AJE14921.1, AJE15070.1, AJE15129.1, AJE15218.1, AJE15417.1, AJE15474.1, AJE15533.1, AJE15581.1, AJE15719.1, AJE15720.1, AJE15924.1, AJE15925.1, AJE15941.1, AJE15942.1, AJE15943.1, AJE16066.1, AJE16312.1, AJE16388.1, AJE16395.1, AJE16440.1, AJE16480.1, AJE16530.1, AJE16898.1, AJE17001.1, AJE17007.1, AJE17127.1, AJE17231.1, thrB, AJE17237.1, AJE17299.1, AJE17300.1
Mostly uncharacterized, incl. Outer membrane porin, OprD family, and Nucleobase-containing compound catabolic process: AJE13575.1, AJE13704.1, AJE13706.1, AJE13707.1, AJE13846.1, AJE13943.1, AJE13953.1, AJE14151.1, AJE14208.1, AJE14759.1, AJE14801.1, AJE15070.1, AJE15129.1, AJE15218.1, AJE15417.1, AJE15474.1, AJE15581.1, AJE15719.1, AJE15720.1, AJE15924.1, AJE15925.1, AJE16066.1, AJE16312.1, AJE16395.1, AJE16440.1, AJE16480.1, AJE16530.1, AJE16898.1, AJE17001.1, AJE17007.1, AJE17127.1, AJE17231.1, AJE17299.1, AJE17300.1
Mostly uncharacterized, incl. Outer membrane porin, OprD family, and SEC-C motif: AJE13846.1, AJE13943.1, AJE13953.1, AJE14208.1, AJE14759.1, AJE14801.1, AJE15070.1, AJE15129.1, AJE15218.1, AJE15417.1, AJE15474.1, AJE15581.1, AJE15719.1, AJE15720.1, AJE15924.1, AJE15925.1, AJE16066.1, AJE16312.1, AJE16395.1, AJE16480.1, AJE16530.1, AJE16898.1, AJE17001.1, AJE17007.1, AJE17127.1, AJE17231.1
Mixed, incl. Outer membrane porin, OprD family, and Cytochrome C: AJE13846.1, AJE13943.1, AJE13953.1, AJE14208.1, AJE14801.1, AJE15070.1, AJE15129.1, AJE15218.1, AJE15474.1, AJE15581.1, AJE15719.1, AJE16480.1, AJE16898.1, AJE17007.1, AJE17127.1, AJE17231.1
Mixed, incl. Outer membrane porin, OprD family, and ABC-type transport auxiliary lipoprotein component: AJE13846.1, AJE13943.1, AJE13953.1, AJE14801.1, AJE15070.1, AJE15129.1, AJE15474.1, AJE15581.1, AJE15719.1, AJE16898.1
Mixed, incl. Porin activity: AJE13943.1, AJE14801.1, AJE15070.1, AJE15474.1, AJE15719.1
Mixed, incl. Negative regulation of single-species biofilm formation on inanimate substrate, and cyclic-di-GMP binding: AJE14759.1, AJE15720.1, AJE16312.1, AJE16395.1, AJE17001.1
Mostly uncharacterized, incl. Uncharacterised protein family (UPF0149), and Threonine biosynthesis: AJE14270.1, AJE14462.1, AJE14711.1, AJE14921.1, AJE15533.1, AJE15941.1, AJE15942.1, AJE15943.1, AJE16388.1, thrB, AJE17237.1
Mixed, incl. Pyrimidine ribonucleoside triphosphate metabolic process, and dUTPase: ndk, relA, AJE14818.1, pyrG, AJE15901.1, AJE15903.1, uppS, frr, pyrH, dcd
Mixed, incl. Lysyltransferase activity, and Structural constituent of chromatin: AJE14270.1, AJE14462.1, AJE15941.1, AJE15942.1, AJE15943.1, AJE16388.1
Mixed, incl. De novo CTP biosynthetic process, and CDP-diacylglycerol metabolic process: AJE15901.1, AJE15903.1, uppS, frr, pyrH
Mixed, incl. Uncharacterised protein family (UPF0149), and Threonine biosynthesis: AJE14711.1, AJE14921.1, AJE15533.1, thrB, AJE17237.1
Membrane assembly, and Cell septum: AJE13981.1, surA, lptD, AJE14132.1, bamD, bamE, bamB, zipA, AJE15656.1, ftsB, bamA, AJE16040.1, AJE16045.1, AJE16470.1, AJE16515.1, lptE
Protein insertion into membrane: bamD, bamE, bamB, bamA, AJE16040.1
Mixed, incl. Cell septum, and AsmA-like C-terminal region: AJE13981.1, AJE14132.1, zipA, AJE15656.1, ftsB, AJE16470.1, AJE16515.1
